Organism: Solanum tuberosum
Source: MapMan bin assignment (PLAZA 5.0)

Genes assigned to this bin (4):
- LOC102604886 (transcription factor PIF4)
- LOC102604891 (transcription factor PIF3-like)
- LOC102585610 (transcription factor PIF1-like)
- LOC102583507 (transcription factor PIF1-like)

MapMan bin: External stimuli response > light > red/far red light > transcriptional regulator (PIF)
Identifier: 26.1.1.7
Parent bin: External stimuli response > light > red/far red light
